Cell wall organisation > sporopollenin > biosynthesis > transcriptional key regulator (MS188)
Citrus clementina, MapMan bin assignment (PLAZA 5.0)

Identifier: 21.8.1.2
Parent bin: Cell wall organisation > sporopollenin > biosynthesis

Genes assigned to this bin (1):
- LOC18055231 (transcription factor MYB80)
